A KEGG organism pathway
Organism: Leminorella grimontii (Prokaryotes > Bacteria > Enterobacteria > Leminorella)
Genes are placed on KEGG's reference pathway by orthology. The organism may not use every step.
Only part of this genome's gene assignments is listed here.

Reactions
* Hydrogen selenide => Selenophosphoric acid. ATP + Hydrogen selenide + H2O <=> AMP + Selenophosphoric acid + Orthophosphate (R03595, EC 2.7.9.3). Catalysed by selenide, water dikinase: selD (V8L73_07910).
* L-Seryl-tRNA(Sec) + Selenophosphoric acid => L-Selenocysteinyl-tRNA(Sec). L-Seryl-tRNA(Sec) + Selenophosphoric acid <=> L-Selenocysteinyl-tRNA(Sec) + Orthophosphate (R08219, EC 2.9.1.1). Catalysed by L-seryl-tRNA(Ser) seleniumtransferase: V8L73_10575.
* Selenate => Adenylyl selenate. ATP + Selenate <=> Diphosphate + Adenylyl selenate (R04929, EC 2.7.7.4). Catalysed by sulfate adenylyltransferase subunit 1: cysN (V8L73_06645); sulfate adenylyltransferase subunit 2: cysD (V8L73_06640).
* L-Selenocysteine => L-Selenocystathionine. O-Phosphorylhomoserine + L-Selenocysteine <=> L-Selenocystathionine + Orthophosphate (R04944, EC 2.5.1.48). Catalysed by cystathionine gamma-synthase: metB (V8L73_01070).
* L-Selenocystathionine => Selenohomocysteine. L-Selenocystathionine + H2O <=> Selenohomocysteine + Ammonia + Pyruvate (R04941, EC 4.4.1.13). Catalysed by cysteine-S-conjugate beta-lyase: metC (V8L73_06830).
* Selenohomocysteine => L-Selenomethionine. Selenohomocysteine + 5-Methyltetrahydropteroyltri-L-glutamate <=> L-Selenomethionine + Tetrahydropteroyltri-L-glutamate (R09365, EC 2.1.1.13, 2.1.1.14). Catalysed by 5-methyltetrahydrofolate--homocysteine methyltransferase: metH (V8L73_02465); 5-methyltetrahydropteroyltriglutamate--homocysteine methyltransferase: metE (V8L73_18800).
* L-Selenomethionine => Selenomethionyl-tRNA(Met). ATP + L-Selenomethionine + tRNA(Met) <=> AMP + Diphosphate + Selenomethionyl-tRNA(Met) (R04773, EC 6.1.1.10). Catalysed by methionyl-tRNA synthetase: metG (V8L73_07380).
* L-Selenocysteine => L-Selenocystathionine. O-Succinyl-L-homoserine + L-Selenocysteine <=> L-Selenocystathionine + Succinate (R04946, EC 2.5.1.48). Catalysed by cystathionine gamma-synthase: metB.
* Selenite => Hydrogen selenide. Hydrogen selenide + 3 NADP+ + 3 H2O <=> Selenite + 3 NADPH + 5 H+ (R03596, EC 1.8.1.9). Catalysed by thioredoxin reductase (NADPH): trxB (V8L73_07585).
* Methylselenic acid => Methaneselenol. 2 NADPH + 2 H+ + Methylselenic acid <=> 2 NADP+ + 2 H2O + Methaneselenol (R09372, EC 1.8.1.9). Catalysed by thioredoxin reductase (NADPH): trxB.

This pathway is Selenocompound metabolism - Leminorella grimontii.
KEGG pathway lgb00450
Class: Metabolism > Metabolism of other amino acids
